Histidine metabolism in Longibaculum muris DSM 29487
Subsystem of AGORA2 Longibaculum muris DSM 29487, a genome-scale metabolic model of Longibaculum muris DSM 29487, version 2.01. It holds 11 reactions and 11 genes.
Reactions are grouped by the subsystem they have in other AGORA2 strains.

1. ATP phosphoribosyltransferase, EC 2.4.2.17
   ATP + 5-Phospho-alpha-D-ribose 1-diphosphate -> Diphosphate + 1-(5-Phosphoribosyl)-ATP  (cytoplasm)
   Genes: Longibaculum_muris_DSM_29487__.RAST.CDS.666 or (unknown gene and Longibaculum_muris_DSM_29487__.RAST.CDS.667)

2. phosphoribosyl-ATP pyrophosphatase, EC 3.6.1.31
   H2O + 1-(5-Phosphoribosyl)-ATP -> H+ + Diphosphate + 1-(5-Phosphoribosyl)-AMP  (cytoplasm)
   Genes: Longibaculum_muris_DSM_29487__.RAST.CDS.660 and Longibaculum_muris_DSM_29487__.RAST.CDS.660

3. phosphoribosyl-AMP cyclohydrolase, EC 3.5.4.19
   H2O + 1-(5-Phosphoribosyl)-AMP -> 1-(5-Phosphoribosyl)-5-[(5-phosphoribosylamino)methylideneamino]imidazole-4-carboxamide  (cytoplasm)
   Genes: Longibaculum_muris_DSM_29487__.RAST.CDS.660 and Longibaculum_muris_DSM_29487__.RAST.CDS.660

4. 1-(5-phosphoribosyl)-5-[(5-phosphoribosylamino)methylideneamino)imidazole-4-carboxamide isomerase, EC 5.3.1.16
   1-(5-Phosphoribosyl)-5-[(5-phosphoribosylamino)methylideneamino]imidazole-4-carboxamide <-> 5-[(5-phospho-1-deoxyribulos-1-ylamino)methylideneamino]-1-(5-phosphoribosyl)imidazole-4-carboxamide  (cytoplasm)
   Genes: Longibaculum_muris_DSM_29487__.RAST.CDS.662

5. Imidazole-glycerol-3-phosphate synthase, EC 2.4.2.-
   L-glutamine + 5-[(5-phospho-1-deoxyribulos-1-ylamino)methylideneamino]-1-(5-phosphoribosyl)imidazole-4-carboxamide -> 5-Amino-1-(5-Phospho-D-ribosyl)imidazole-4-carboxamide + D-erythro-1-(Imidazol-4-yl)glycerol 3-phosphate + L-glutamate + H+  (cytoplasm)
   Genes: Longibaculum_muris_DSM_29487__.RAST.CDS.663 and Longibaculum_muris_DSM_29487__.RAST.CDS.661

6. imidazoleglycerol-phosphate dehydratase, EC 4.2.1.19
   D-erythro-1-(Imidazol-4-yl)glycerol 3-phosphate -> H2O + 3-(Imidazol-4-yl)-2-oxopropyl phosphate  (cytoplasm)
   Genes: Longibaculum_muris_DSM_29487__.RAST.CDS.664

7. Histidinol-phosphate aminotransferase (EC 2.6.1.9)
   2-Oxoglutarate + L-Histidinol phosphate <-> L-glutamate + 3-(Imidazol-4-yl)-2-oxopropyl phosphate  (cytoplasm)
   Genes: unknown gene and Longibaculum_muris_DSM_29487__.RAST.CDS.2292

8. histidinol-phosphatase, EC 3.1.3.15
   H2O + L-Histidinol phosphate -> L-Histidinol + phosphate  (cytoplasm)
   Genes: Longibaculum_muris_DSM_29487__.RAST.CDS.653

9. L-histidinol:NAD+ oxidoreductase
   L-Histidinol + NAD+ <-> H+ + L-Histidinal + NADH  (cytoplasm)
   Genes: Longibaculum_muris_DSM_29487__.RAST.CDS.665

10. L-histidinal:NAD+ oxidoreductase
   H2O + L-Histidinal + NAD+ -> 2 H+ + L-histidine + NADH  (cytoplasm)
   Genes: Longibaculum_muris_DSM_29487__.RAST.CDS.665

11. Imidazole Acetaldeyde Dehydrogenase, EC 1.2.1.3
   H2O + imidazole-4-acetaldehyde + NAD+ -> 2 H+ + imidazol-4-ylacetate + NADH  (cytoplasm)
   Genes: Longibaculum_muris_DSM_29487__.RAST.CDS.2229

Genes: Longibaculum_muris_DSM_29487__.RAST.CDS.666, Longibaculum_muris_DSM_29487__.RAST.CDS.667, Longibaculum_muris_DSM_29487__.RAST.CDS.665, Longibaculum_muris_DSM_29487__.RAST.CDS.653, Longibaculum_muris_DSM_29487__.RAST.CDS.2292, Longibaculum_muris_DSM_29487__.RAST.CDS.663, Longibaculum_muris_DSM_29487__.RAST.CDS.661, Longibaculum_muris_DSM_29487__.RAST.CDS.664, Longibaculum_muris_DSM_29487__.RAST.CDS.2229, Longibaculum_muris_DSM_29487__.RAST.CDS.660, Longibaculum_muris_DSM_29487__.RAST.CDS.662